# Flagellar assembly - Brevundimonas bullata
KEGG pathway bbul02040
Organism: Brevundimonas bullata (Prokaryotes > Bacteria > Alphaproteobacteria > Brevundimonas)
Projected from a reference pathway through KEGG orthologs, so not all of it need apply to this organism.
Class: Cellular Processes > Cell motility

Genes:
- fliE (U0030_12290): (GenBank) flagellar hook-basal body complex protein FliE [K02408]
- fliF (U0030_11205): (GenBank) flagellar basal-body MS-ring/collar protein FliF [K02409]
- fliG (U0030_11200): (GenBank) flagellar motor switch protein FliG [K02410]
- U0030_11195: flagellar assembly protein FlbE [K02411]
- fliI (U0030_12065): (GenBank) flagellar protein export ATPase FliI [K02412; EC 7.4.2.8]
- U0030_12070: flagellar export protein FliJ [K02413]
- U0030_03705: flagellar hook-length control protein FliK [K02414]
- U0030_02320: flagellar basal body-associated FliL family protein [K02415]
- fliM (U0030_02325): (GenBank) flagellar motor switch protein FliM [K02416]
- U0030_04335: FliM/FliN family flagellar motor switch protein [K02417]
- fliN (U0030_11190): (GenBank) flagellar motor switch protein FliN [K02417]
- U0030_12305: flagellar biosynthetic protein FliO [K02418]
- fliP (U0030_12310): (GenBank) flagellar type III secretion system pore protein FliP [K02419]
- fliQ (U0030_12260): (GenBank) flagellar biosynthesis protein FliQ [K02420]
- fliR (U0030_12255): (GenBank) flagellar biosynthetic protein FliR [K02421]
- flhA (U0030_11175): (GenBank) flagellar biosynthesis protein FlhA [K02400]
- flhB (U0030_12250): (GenBank) flagellar biosynthesis protein FlhB [K02401]
- flgA (U0030_02305): (GenBank) flagellar basal body P-ring formation chaperone FlgA [K02386]
- flgB (U0030_12300): (GenBank) flagellar basal body rod protein FlgB [K02387]
- flgC (U0030_12295): (GenBank) flagellar basal body rod protein FlgC [K02388]
- U0030_03700: flagellar hook capping FlgD N-terminal domain-containing protein [K02389]
- flgE (U0030_03695): (GenBank) flagellar hook protein FlgE [K02390]
- flgF (U0030_02315): (GenBank) flagellar basal-body rod protein FlgF [K02391]
- flgG (U0030_02310): (GenBank) flagellar basal-body rod protein FlgG [K02392]
- flgH (U0030_02300): (GenBank) flagellar basal body L-ring protein FlgH [K02393]
- U0030_07175: flagellar basal body P-ring protein FlgI [K02394]
- U0030_07180: rod-binding protein [K02395]
- flgK (U0030_03710): (GenBank) flagellar hook-associated protein FlgK [K02396]
- U0030_03715: flagellin [K02397]
- U0030_10275: flagellin [K02406]
- U0030_10285: flagellin [K02406]
- U0030_10290: flagellin [K02406]
- U0030_10295: flagellin [K02406]
- U0030_10300: flagellin [K02406]
- motA (U0030_12530): (GenBank) flagellar motor stator protein MotA [K02556]
- U0030_06315: flagellar motor protein MotB [K02557]
- rpoD (U0030_01410): (GenBank) RNA polymerase sigma factor RpoD [K03086]
- rpoN (U0030_00640): (GenBank) RNA polymerase factor sigma-54 [K03092]
- U0030_11185: sigma-54 dependent transcriptional regulator [K10943]
